Molybdopterin biosynthesis in Saccharopolyspora dendranthemae

Class: Cofactor biosynthesis. Proteins placed by automatic annotation (unreviewed entries).

Member: molybdopterin molybdotransferase (EC 2.10.1.1). Genes: FHU35_17102 (A0A561TZB8), FHU35_17274 (A0A561TZT8)
  adenylyl-molybdopterin + molybdate = Mo-molybdopterin + AMP + H(+) [RHEA:35047]
Member: GTP 3',8-cyclase (EC 4.1.99.22). Genes: moaA (FHU35_17140, A0A561TZF8)
  GTP + AH2 + S-adenosyl-L-methionine = (8S)-3',8-cyclo-7,8-dihydroguanosine 5'-triphosphate + 5'-deoxyadenosine + L-methionine + A + H(+) [RHEA:49576]
Member: cyclic pyranopterin monophosphate synthase (EC 4.6.1.17). Genes: moaC (FHU35_17136, A0A561TZG0)
  (8S)-3',8-cyclo-7,8-dihydroguanosine 5'-triphosphate = cyclic pyranopterin phosphate + diphosphate [RHEA:49580]
Other members. Genes: FHU35_17137 (A0A561TZF7)
